Thiamine metabolism - Anaerocolumna chitinilytica
KEGG pathway acht00730
Organism: Anaerocolumna chitinilytica (Prokaryotes > Bacteria > Clostridia > Anaerocolumna)
Derived from the reference map by orthology, which does not show that the pathway is active here.
Class: Metabolism > Metabolism of cofactors and vitamins

Reactions:
- Adenylyl-[sulfur-carrier protein] => Thiocarboxy-[sulfur-carrier protein]. [Enzyme]-S-sulfanylcysteine + Adenylyl-[sulfur-carrier protein] + Reduced acceptor <=> AMP + Thiocarboxy-[sulfur-carrier protein] + [Enzyme]-cysteine + Acceptor (R07461, EC 2.8.1.4). Catalysed by tRNA uracil 4-sulfurtransferase: thiI (bsdcttw_30690).
- L-Tyrosine => Iminoglycine. L-Tyrosine + S-Adenosyl-L-methionine + Reduced acceptor <=> Iminoglycine + 4-Cresol + 5'-Deoxyadenosine + L-Methionine + Acceptor (R10246, EC 4.1.99.19). Catalysed by 2-iminoacetate synthase: thiH (bsdcttw_39470).
- Thiamin monophosphate => Thiamine. Thiamin monophosphate + H2O <=> Thiamine + Orthophosphate (R02135, EC 3.1.3.1, 3.1.3.100). Catalysed by alkaline phosphatase: bsdcttw_28750; ribosome biogenesis GTPase / thiamine phosphate phosphatase: rsgA (bsdcttw_32390), yloQ (bsdcttw_37860).
- Thiamine => Thiamin diphosphate. ATP + Thiamine <=> AMP + Thiamin diphosphate (R00619, EC 2.7.6.2). Catalysed by thiamine pyrophosphokinase: bsdcttw_32370.
- Thiamin diphosphate => Thiamin monophosphate. Thiamin diphosphate + H2O <=> Thiamin monophosphate + Orthophosphate (R00615, EC 3.6.1.-). Catalysed by ribosome biogenesis GTPase / thiamine phosphate phosphatase: rsgA, yloQ.
- Thiamin diphosphate => Thiamin triphosphate. Thiamin diphosphate + ADP <=> Thiamin triphosphate + AMP (R11319, EC 2.7.4.3). Catalysed by adenylate kinase: adk (bsdcttw_43840).
- D-Glyceraldehyde 3-phosphate + Pyruvate => 1-Deoxy-D-xylulose 5-phosphate. Pyruvate + D-Glyceraldehyde 3-phosphate <=> 1-Deoxy-D-xylulose 5-phosphate + CO2 (R05636, EC 2.2.1.7). Catalysed by 1-deoxy-D-xylulose-5-phosphate synthase: dxs1 (bsdcttw_35580).
- [Enzyme]-cysteine + L-Cysteine => [Enzyme]-S-sulfanylcysteine. [Enzyme]-cysteine + L-Cysteine <=> [Enzyme]-S-sulfanylcysteine + L-Alanine (R07460, EC 2.8.1.7). Catalysed by cysteine desulfurase: bsdcttw_24820, iscS2 (bsdcttw_29400), iscS1 (bsdcttw_30700).

Compounds on the reference map, across all species:
NAD+; Pyridoxal phosphate; Pyruvate; Glycine; Thiamin diphosphate; L-Tyrosine; L-Cysteine; D-Glyceraldehyde 3-phosphate; Thiamine; Thiamin monophosphate; 4-Amino-5-hydroxymethyl-2-methylpyrimidine; Thiamine acetic acid; Thiamin triphosphate; Aminoimidazole ribotide; 5-(2-Hydroxyethyl)-4-methylthiazole; 4-Methyl-5-(2-phosphooxyethyl)thiazole; 4-Amino-2-methyl-5-(phosphooxymethyl)pyrimidine; 4-Amino-5-hydroxymethyl-2-methylpyrimidine diphosphate; Thiamine aldehyde; 1-Deoxy-D-xylulose 5-phosphate; Iminoglycine; Sulfur-carrier protein; [Enzyme]-cysteine; [Enzyme]-S-sulfanylcysteine; Adenylyl-[sulfur-carrier protein]; Thiocarboxy-[sulfur-carrier protein]; N-Formyl-4-amino-5-aminomethyl-2-methylpyrimidine; 2-[(2R,5Z)-2-Carboxy-4-methylthiazol-5(2H)-ylidene]ethyl phosphate; 2-(2-Carboxy-4-methylthiazol-5-yl)ethyl phosphate; 4-Amino-5-aminomethyl-2-methylpyrimidine; ADP-5-ethyl-4-methylthiazole-2-carboxylate

Related pathways:
- Glycolysis / Gluconeogenesis; Purine metabolism; Glycine, serine and threonine metabolism; Cysteine and methionine metabolism; Phenylalanine, tyrosine and tryptophan biosynthesis; Vitamin B6 metabolism
